Path2Models BMID000000141656: Ascorbate and aldarate metabolism
Organism: Thermococcus sp. AM4
1 reaction and 2 genes.
The model assigns no subsystems; reactions are grouped by the KEGG pathway of their KEGG reaction, so a group may be only a fragment of its pathway. Arrows are two-way because the pipeline did not curate directions.

1. UDP-glucose:NAD+ 6-oxidoreductase, EC 1.1.1.22
   H2O + UDP-D-glucose(2-) + 2 NAD(+) ⇌ 3 H(+) + 2 NADH(2-) + UDP-alpha-D-glucuronate(3-)  (intracellular)
   Genes: TAM4_RS07950 [TAM4_218] or MetaCyc_GJBA_1587_MONOMER

Genes: TAM4_RS07950, MetaCyc_GJBA_1587_MONOMER